L-threonine degradation via oxydo-reductase pathway in Micropruina glycogenica

Class: Amino-acid degradation. Proteins placed by automatic annotation (unreviewed entries).

Sub-pathway: glycine from L-threonine
Step 2 of 2: glycine C-acetyltransferase (EC 2.3.1.29). Genes: kbl (MPLG2_3585, A0A2N9JKQ2)
  glycine + acetyl-CoA = (2S)-2-amino-3-oxobutanoate + CoA [RHEA:20736]
